Organism: Melanomma pulvis-pyrius CBS 109.77. Proteins placed by automatic annotation (unreviewed entries).

Other members. Genes: K505DRAFT_340123 (A0A6A6X394)

Pathway: S-adenosylmethioninamine biosynthesis (amine and polyamine biosynthesis) in Melanomma pulvis-pyrius CBS 109.77.
